# beta-Alanine metabolism - Aliisedimentitalea scapharcae
KEGG pathway asca00410
Organism: Aliisedimentitalea scapharcae (Prokaryotes > Bacteria > Alphaproteobacteria > Aliisedimentitalea)
Projected from a reference pathway through KEGG orthologs, so not all of it need apply to this organism.
Class: Metabolism > Metabolism of other amino acids

Pyrimidine degradation, uracil => beta-alanine, thymine => 3-aminoisobutanoate (module M00046, complete in this genome)
(1) Uracil <=> 5,6-Dihydrouracil. 5,6-Dihydrouracil + NAD+ <=> Uracil + NADH + H+ (R00977, EC 1.3.1.1). Catalysed by dihydropyrimidine dehydrogenase (NAD+) subunit PreT: QEZ52_08755; dihydropyrimidine dehydrogenase (NAD+) subunit PreA: preA (QEZ52_08760).
(2) 5,6-Dihydrouracil <=> 3-Ureidopropionate. 5,6-Dihydrouracil + H2O <=> 3-Ureidopropionate (R02269, EC 3.5.2.2). Catalysed by dihydropyrimidinase: hydA (QEZ52_08775).
(3) 3-Ureidopropionate <=> beta-Alanine. 3-Ureidopropionate + H2O <=> beta-Alanine + CO2 + Ammonia (R00905, EC 3.5.1.6). Catalysed by beta-ureidopropionase / N-carbamoyl-L-amino-acid hydrolase: QEZ52_02120, QEZ52_08770, QEZ52_22355.
(4) New starting compound: Thymine => (R)-5,6-Dihydrothymine. (R)-5,6-Dihydrothymine + NAD+ <=> Thymine + NADH + H+ (R11026, EC 1.3.1.1). Catalysed by dihydropyrimidine dehydrogenase (NAD+) subunit PreT: QEZ52_08755; dihydropyrimidine dehydrogenase (NAD+) subunit PreA: preA.
(5) (R)-5,6-Dihydrothymine => (R)-3-Ureidoisobutyrate. (R)-5,6-Dihydrothymine + H2O <=> (R)-3-Ureidoisobutyrate (R03055, EC 3.5.2.2). Catalysed by dihydropyrimidinase: hydA.
(6) (R)-3-Ureidoisobutyrate => (R)-3-Amino-2-methylpropanoate. (R)-3-Ureidoisobutyrate + H2O <=> (R)-3-Amino-2-methylpropanoate + CO2 + Ammonia (R04666, EC 3.5.1.6). Catalysed by beta-ureidopropionase / N-carbamoyl-L-amino-acid hydrolase: QEZ52_02120, QEZ52_08770, QEZ52_22355.

Further reactions
Propenoyl-CoA <=> 3-Hydroxypropionyl-CoA. 3-Hydroxypropionyl-CoA <=> Propenoyl-CoA + H2O (R03045, EC 4.2.1.17). Catalysed by 3-hydroxyacyl-CoA dehydrogenase / enoyl-CoA hydratase / 3-hydroxybutyryl-CoA epimerase: QEZ52_15440.
3-Oxopropanoate => Acetyl-CoA. 3-Oxopropanoate + CoA + NAD+ <=> Acetyl-CoA + CO2 + NADH + H+ (R00705, EC 1.2.1.18, 1.2.1.27). Catalysed by malonate-semialdehyde dehydrogenase (acetylating) / methylmalonate-semialdehyde dehydrogenase: QEZ52_09930.
3-Oxopropanoate => Acetyl-CoA. 3-Oxopropanoate + CoA + NADP+ <=> Acetyl-CoA + CO2 + NADPH + H+ (R00706, EC 1.2.1.18). Catalysed by malonate-semialdehyde dehydrogenase (acetylating) / methylmalonate-semialdehyde dehydrogenase: QEZ52_09930.
beta-Alanine <=> 3-Oxopropanoate. beta-Alanine + 2-Oxoglutarate <=> 3-Oxopropanoate + L-Glutamate (R00908, EC 2.6.1.55). Catalysed by taurine---2-oxoglutarate transaminase: QEZ52_11035.
beta-Alanine => Pantothenate. ATP + (R)-Pantoate + beta-Alanine <=> AMP + Diphosphate + Pantothenate (R02473, EC 6.3.2.1). Catalysed by pantoate--beta-alanine ligase: panC (QEZ52_19635).
Malonyl-CoA => Acetyl-CoA. Malonyl-CoA <=> Acetyl-CoA + CO2 (R00233, EC 4.1.1.9). Catalysed by malonyl-CoA decarboxylase: QEZ52_03875.
3-Aminopropanal => beta-Alanine. 3-Aminopropanal + NAD+ + H2O <=> beta-Alanine + NADH + H+ (R00904, EC 1.2.1.3). Catalysed by aldehyde dehydrogenase (NAD+): QEZ52_02045, QEZ52_16215, QEZ52_19670, QEZ52_20495.
4-Aminobutyraldehyde => 4-Aminobutanoate. 4-Aminobutyraldehyde + NAD+ + H2O <=> 4-Aminobutanoate + NADH + H+ (R02549, EC 1.2.1.3). Catalysed by aldehyde dehydrogenase (NAD+): QEZ52_02045, QEZ52_16215, QEZ52_19670, QEZ52_20495.

Other genes on the map
QEZ52_11525

Modules complete in this genome
Pyrimidine degradation, uracil => beta-alanine, thymine => 3-aminoisobutanoate (M00046)
